A KEGG organism pathway
Organism: Plantactinospora sp. BB1 (Prokaryotes > Bacteria > Actinomycetota > Plantactinospora)
Projected from a reference pathway through KEGG orthologs, so not all of it need apply to this organism.

Reaction sequence 1:
1. alpha-D-Glucose => alpha-D-Glucose 6-phosphate. ATP + alpha-D-Glucose <=> ADP + alpha-D-Glucose 6-phosphate (R01786, EC 2.7.1.2). Catalysed by glucokinase: C6W10_05420, C6W10_07930, C6W10_11795, C6W10_13665, C6W10_26720. Alternatively: Polyphosphate + alpha-D-Glucose <=> Polyphosphate + alpha-D-Glucose 6-phosphate (R02189, EC 2.7.1.63). Catalysed by polyphosphate glucokinase: C6W10_25395.
2. alpha-D-Glucose 6-phosphate <=> D-Fructose 6-phosphate (R13199, EC 5.3.1.9). Catalysed by glucose-6-phosphate isomerase: C6W10_33615; glucose-6-phosphate isomerase, archaeal: C6W10_35555.
3. D-Fructose 6-phosphate => D-Fructose 1,6-bisphosphate. ATP + D-Fructose 6-phosphate <=> ADP + D-Fructose 1,6-bisphosphate (R00756, EC 2.7.1.11). Catalysed by ATP-dependent phosphofructokinase / diphosphate-dependent phosphofructokinase: C6W10_26655.
4. D-Fructose 1,6-bisphosphate <=> Glycerone phosphate + D-Glyceraldehyde 3-phosphate (R01068, EC 4.1.2.13). Catalysed by fructose-bisphosphate aldolase, class II: C6W10_16595, C6W10_30925.
5. Glycerone phosphate <=> D-Glyceraldehyde 3-phosphate. D-Glyceraldehyde 3-phosphate <=> Glycerone phosphate (R01015, EC 5.3.1.1). Catalysed by triosephosphate isomerase (TIM): C6W10_33645.
6. D-Glyceraldehyde 3-phosphate <=> 3-Phospho-D-glyceroyl phosphate. D-Glyceraldehyde 3-phosphate + Orthophosphate + NAD+ <=> 3-Phospho-D-glyceroyl phosphate + NADH + H+ (R01061, EC 1.2.1.12). Catalysed by glyceraldehyde 3-phosphate dehydrogenase (phosphorylating): gap (C6W10_33655).
7. 3-Phospho-D-glyceroyl phosphate <=> 3-Phospho-D-glycerate. ATP + 3-Phospho-D-glycerate <=> ADP + 3-Phospho-D-glyceroyl phosphate (R01512, EC 2.7.2.3). Catalysed by phosphoglycerate kinase: pgk (C6W10_33650).
8. 3-Phospho-D-glycerate <=> 2-Phospho-D-glycerate. 2-Phospho-D-glycerate <=> 3-Phospho-D-glycerate (R01518, EC 5.4.2.11). Catalysed by 2,3-bisphosphoglycerate-dependent phosphoglycerate mutase: C6W10_08595.
9. 2-Phospho-D-glycerate <=> Phosphoenolpyruvate. 2-Phospho-D-glycerate <=> Phosphoenolpyruvate + H2O (R00658, EC 4.2.1.11). Catalysed by enolase 1/2/3: C6W10_23785.
10. Phosphoenolpyruvate => Pyruvate. ATP + Pyruvate <=> ADP + Phosphoenolpyruvate (R00200, EC 2.7.1.40). Catalysed by pyruvate kinase: pyk (C6W10_25585).

Reaction sequence 2:
1. Oxaloacetate => Phosphoenolpyruvate. GTP + Oxaloacetate <=> GDP + Phosphoenolpyruvate + CO2 (R00431, EC 4.1.1.32). Catalysed by phosphoenolpyruvate carboxykinase (GTP): C6W10_09910. Alternatively: ITP + Oxaloacetate <=> IDP + Phosphoenolpyruvate + CO2 (R00726, EC 4.1.1.32). Catalysed by phosphoenolpyruvate carboxykinase (GTP): C6W10_09910.
2. Phosphoenolpyruvate <=> 2-Phospho-D-glycerate. Reaction R00658 (C6W10_23785), as in step 9 of reaction sequence 1.
3. 2-Phospho-D-glycerate <=> 3-Phospho-D-glycerate. Reaction R01518 (C6W10_08595), as in step 8 of reaction sequence 1.
4. 3-Phospho-D-glycerate <=> 3-Phospho-D-glyceroyl phosphate. Reaction R01512 (pgk), as in step 7 of reaction sequence 1.
5. 3-Phospho-D-glyceroyl phosphate <=> D-Glyceraldehyde 3-phosphate. Reaction R01061 (gap), as in step 6 of reaction sequence 1.
6. D-Glyceraldehyde 3-phosphate <=> Glycerone phosphate. Reaction R01015 (C6W10_33645), as in step 5 of reaction sequence 1.
7. Glycerone phosphate + D-Glyceraldehyde 3-phosphate <=> D-Fructose 1,6-bisphosphate. Reaction R01068 (C6W10_16595, C6W10_30925), as in step 4 of reaction sequence 1.
8. D-Fructose 1,6-bisphosphate => D-Fructose 6-phosphate. D-Fructose 1,6-bisphosphate + H2O <=> D-Fructose 6-phosphate + Orthophosphate (R00762, EC 3.1.3.11). Catalysed by fructose-1,6-bisphosphatase II: glpX (C6W10_09985).

Reaction sequence 3:
1. Pyruvate + Thiamin diphosphate => 2-(alpha-Hydroxyethyl)thiamine diphosphate. Pyruvate + Thiamin diphosphate <=> 2-(alpha-Hydroxyethyl)thiamine diphosphate + CO2 (R00014, EC 1.2.4.1). Catalysed by pyruvate dehydrogenase E1 component: aceE (C6W10_27400).
2. 2-(alpha-Hydroxyethyl)thiamine diphosphate + Enzyme N6-(lipoyl)lysine <=> [Dihydrolipoyllysine-residue acetyltransferase] S-acetyldihydrolipoyllysine + Thiamin diphosphate (R03270, EC 1.2.4.1). Catalysed by pyruvate dehydrogenase E1 component: aceE.
3. [Dihydrolipoyllysine-residue acetyltransferase] S-acetyldihydrolipoyllysine <=> Acetyl-CoA + Enzyme N6-(dihydrolipoyl)lysine. Acetyl-CoA + Enzyme N6-(dihydrolipoyl)lysine <=> CoA + [Dihydrolipoyllysine-residue acetyltransferase] S-acetyldihydrolipoyllysine (R02569, EC 2.3.1.12). Catalysed by pyruvate dehydrogenase E2 component (dihydrolipoyllysine-residue acetyltransferase): sucB (C6W10_26990).
* Alternative to steps 1-3: Pyruvate => Acetyl-CoA. Pyruvate + CoA + NAD+ <=> Acetyl-CoA + CO2 + NADH + H+ (R00209, EC 1.2.1.104). Catalysed by pyruvate dehydrogenase E1 component: aceE; dihydrolipoyl dehydrogenase: lpdA (C6W10_26985); pyruvate dehydrogenase E2 component (dihydrolipoyllysine-residue acetyltransferase): sucB. Alternatively: 2 Reduced ferredoxin + Acetyl-CoA + CO2 + 2 H+ <=> 2 Oxidized ferredoxin + Pyruvate + CoA (R01196, EC 1.2.7.11). Catalysed by 2-oxoglutarate/2-oxoacid ferredoxin oxidoreductase subunit alpha: C6W10_08975; 2-oxoglutarate/2-oxoacid ferredoxin oxidoreductase subunit beta: C6W10_08970.
4. Enzyme N6-(dihydrolipoyl)lysine <=> Enzyme N6-(lipoyl)lysine. Enzyme N6-(dihydrolipoyl)lysine + NAD+ <=> Enzyme N6-(lipoyl)lysine + NADH + H+ (R07618, EC 1.8.1.4). Catalysed by dihydrolipoyl dehydrogenase: lpdA.

Further reactions:
* alpha-D-Glucose <=> beta-D-Glucose (R01602, EC 5.1.3.3). Catalysed by aldose 1-epimerase: C6W10_29205.
* beta-D-Glucose => beta-D-Glucose 6-phosphate. ATP + beta-D-Glucose <=> ADP + beta-D-Glucose 6-phosphate (R01600, EC 2.7.1.2). Catalysed by glucokinase: C6W10_05420, C6W10_07930, C6W10_11795, C6W10_13665, C6W10_26720.
* beta-D-Glucose => beta-D-Glucose 6-phosphate. Polyphosphate + beta-D-Glucose <=> Polyphosphate + beta-D-Glucose 6-phosphate (R02187, EC 2.7.1.63). Catalysed by polyphosphate glucokinase: C6W10_25395.
* alpha-D-Glucose 6-phosphate <=> beta-D-Glucose 6-phosphate (R02739, EC 5.3.1.9). Catalysed by glucose-6-phosphate isomerase: C6W10_33615; glucose-6-phosphate isomerase, archaeal: C6W10_35555.
* alpha-D-Glucose 6-phosphate <=> beta-D-Fructose 6-phosphate (R02740, EC 5.3.1.9). Catalysed by glucose-6-phosphate isomerase: C6W10_33615; glucose-6-phosphate isomerase, archaeal: C6W10_35555.
* D-Fructose 6-phosphate <=> D-Fructose 1,6-bisphosphate. Diphosphate + D-Fructose 6-phosphate <=> Orthophosphate + D-Fructose 1,6-bisphosphate (R00764, EC 2.7.1.90). Catalysed by ATP-dependent phosphofructokinase / diphosphate-dependent phosphofructokinase: C6W10_26655.
* Pyruvate <=> Phosphoenolpyruvate. ATP + Pyruvate + Orthophosphate <=> AMP + Phosphoenolpyruvate + Diphosphate (R00206, EC 2.7.9.1). Catalysed by pyruvate, orthophosphate dikinase: ppdK (C6W10_34825).
* Acetyl-CoA => Acetate. ATP + Acetate + CoA <=> ADP + Acetyl-CoA + Orthophosphate (R00229, EC 6.2.1.13). Catalysed by acetate---CoA ligase (ADP-forming): C6W10_16400.
* Acetate => Acetyl-CoA. ATP + Acetate + CoA <=> AMP + Diphosphate + Acetyl-CoA (R00235, EC 6.2.1.1). Catalysed by acetyl-CoA synthetase: acs (C6W10_28765).
* Acetaldehyde <=> Acetate. Acetaldehyde + NAD+ + H2O <=> Acetate + NADH + H+ (R00710, EC 1.2.1.3). Catalysed by aldehyde dehydrogenase (NAD+): C6W10_09700, C6W10_21140.
* Ethanol <=> Acetaldehyde. Ethanol + NAD+ <=> Acetaldehyde + NADH + H+ (R00754, EC 1.1.1.1). Catalysed by alcohol dehydrogenase, propanol-preferring: C6W10_03215.
* D-Glucose 1-phosphate <=> alpha-D-Glucose 6-phosphate (R00959, EC 5.4.2.2). Catalysed by phosphoglucomutase: C6W10_06330.

This pathway is Glycolysis / Gluconeogenesis - Plantactinospora sp. BB1.
KEGG pathway plat00010
Class: Metabolism > Carbohydrate metabolism

Modules complete in this genome:
* Glycolysis, core module involving three-carbon compounds (M00002)
* Gluconeogenesis, oxaloacetate => fructose-6P (M00003)
* Glycolysis (Embden-Meyerhof pathway), glucose => pyruvate (M00001)
* Pyruvate oxidation, pyruvate => acetyl-CoA (M00307)
